Organism: Flavobacterium laiguense. Proteins placed by automatic annotation (unreviewed entries).

Sub-pathway: 2-amino-4-hydroxy-6-hydroxymethyl-7,8-dihydropteridine diphosphate from 7,8-dihydroneopterin triphosphate
Step 3 of 4: dihydroneopterin aldolase (EC 4.1.2.25). Genes: folB (DB891_01695, A0A2U1K2M6)
  7,8-dihydroneopterin = 6-hydroxymethyl-7,8-dihydropterin + glycolaldehyde [RHEA:10540]

Sub-pathway: 5,6,7,8-tetrahydrofolate from 7,8-dihydrofolate
Step 1 of 1: dihydrofolate reductase (EC 1.5.1.3). Genes: DB891_13135 (A0A2U1JS03)
  (6S)-5,6,7,8-tetrahydrofolate + NADP(+) = 7,8-dihydrofolate + NADPH + H(+) [RHEA:15009]

Not placed at a step:
Other members. Genes: folK (DB891_14280, A0A2U1JRN3)

Pathway: tetrahydrofolate biosynthesis (cofactor biosynthesis) in Flavobacterium laiguense.
